4 hydroxyphenylacetate catabolism in Desulfobacter curvatus DSM 3379
Subsystem of EMBL GEMs Desulfobacter curvatus DSM 3379, a genome-scale metabolic model of Desulfobacter curvatus DSM 3379. It holds 3 reactions and 2 genes.
The model file names no subsystems; reactions are grouped by the subsystem or pathway that their identifiers have in BiGG, VMH, KEGG or MetaCyc, so a group may be only a fragment of its pathway.

reaction | equation | compartment | EC | gene rule | PMID
3 4 dihydroxyphenylacetate 2 3 dioxygenase | O2 + 3-4-Dihydroxyphenylacetate → H+ + 2-Hydroxy-5-carboxymethylmuconate-Semialdehyde | cytosol | 1.13.11.15 | - | -
4 carboxy 2 hydroxymuconate 6 semialdehyde dehydrogenase | H2O + NAD+ + 2-Hydroxy-5-carboxymethylmuconate-Semialdehyde → 2 H+ + NADH + 5-Carboxymethyl-2-hydroxymuconate | cytosol | 1.2.1.60 | - | -
5 carboxy 2 oxohept 3 enedioate decarboxylation | H+ + 5-Carboxy-2-oxohept-3-enedioate → CO2 + 2-Hydroxyhepta-2-4-dienedioate | cytosol | - | WP_020585704.1 or WP_020588663.1 | -

Genes: WP_020585704.1, WP_020588663.1